# Phytohormone action > salicylic acid > perception and signal transduction > receptor protein (NPR1)

Organism: Brassica oleracea
Source: MapMan bin assignment (PLAZA 5.0)

Genes assigned to this bin (4):
BolC1t02112H, BolC1t02118H, BolC8t48653H, BolC9t54613H

Identifier: 11.8.2.2
Parent bin: Phytohormone action > salicylic acid > perception and signal transduction
